Organism: Mergibacter septicus. Proteins placed by automatic annotation (unreviewed entries).

Sub-pathway: L-histidine from 5-phospho-alpha-D-ribose 1-diphosphate
Step 1 of 9: ATP phosphoribosyltransferase (EC 2.4.2.17). Genes: hisG (CEP48_04575, A0A8D4IXZ6)
  1-(5-phospho-beta-D-ribosyl)-ATP + diphosphate = 5-phospho-alpha-D-ribose 1-diphosphate + ATP [RHEA:18473]
Step 3 of 9: phosphoribosyl-AMP cyclohydrolase (EC 3.5.4.19); phosphoribosyl-ATP diphosphatase (EC 3.6.1.31). Genes: hisI (CEP48_04540, A0A8D4J089)
  1-(5-phospho-beta-D-ribosyl)-5'-AMP + H2O = 1-(5-phospho-beta-D-ribosyl)-5-[(5-phospho-beta-D-ribosylamino)methylideneamino]imidazole-4-carboxamide [RHEA:20049]
  1-(5-phospho-beta-D-ribosyl)-ATP + H2O = 1-(5-phospho-beta-D-ribosyl)-5'-AMP + diphosphate + H(+) [RHEA:22828]
Step 4 of 9: 1-(5-phosphoribosyl)-5-[(5-phosphoribosylamino)methylideneamino]imidazole-4-carboxamide isomerase (EC 5.3.1.16). Genes: hisA (CEP48_04550, A0A8D4J055)
  1-(5-phospho-beta-D-ribosyl)-5-[(5-phospho-beta-D-ribosylamino)methylideneamino]imidazole-4-carboxamide = 5-[(5-phospho-1-deoxy-D-ribulos-1-ylimino)methylamino]-1-(5-phospho-beta-D-ribosyl)imidazole-4-carboxamide [RHEA:15469]
Step 5 of 9: imidazole glycerol-phosphate synthase (EC 4.3.2.10). Genes: hisF (CEP48_04545, A0A8E3SD01)
  5-[(5-phospho-1-deoxy-D-ribulos-1-ylimino)methylamino]-1-(5-phospho-beta-D-ribosyl)imidazole-4-carboxamide + L-glutamine = D-erythro-1-(imidazol-4-yl)glycerol 3-phosphate + 5-amino-1-(5-phospho-beta-D-ribosyl)imidazole-4-carboxamide + L-glutamate + H(+) [RHEA:24793]
Step 5 of 9: imidazole glycerol-phosphate synthase (EC 4.3.2.10); glutaminase (EC 3.5.1.2). Genes: hisH (CEP48_04555, A0A8E3MG57)
  5-[(5-phospho-1-deoxy-D-ribulos-1-ylimino)methylamino]-1-(5-phospho-beta-D-ribosyl)imidazole-4-carboxamide + L-glutamine = D-erythro-1-(imidazol-4-yl)glycerol 3-phosphate + 5-amino-1-(5-phospho-beta-D-ribosyl)imidazole-4-carboxamide + L-glutamate + H(+) [RHEA:24793]
  L-glutamine + H2O = L-glutamate + NH4(+) [RHEA:15889]
Step 6 of 9: imidazoleglycerol-phosphate dehydratase (EC 4.2.1.19); histidinol-phosphatase (EC 3.1.3.15). Genes: hisB (CEP48_04560, A0A8D4LNW9)
  D-erythro-1-(imidazol-4-yl)glycerol 3-phosphate = 3-(imidazol-4-yl)-2-oxopropyl phosphate + H2O [RHEA:11040]
  L-histidinol phosphate + H2O = L-histidinol + phosphate [RHEA:14465]
Step 7 of 9: histidinol-phosphate transaminase (EC 2.6.1.9). Genes: hisC (CEP48_06985, A0A8D4IY27), hisC (CEP48_04565, A0A8D4LM90)
  L-histidinol phosphate + 2-oxoglutarate = 3-(imidazol-4-yl)-2-oxopropyl phosphate + L-glutamate [RHEA:23744]
Step 9 of 9: histidinol dehydrogenase (EC 1.1.1.23). Genes: hisD (CEP48_04570, A0A8D4IX77)
  L-histidinol + 2 NAD(+) + H2O = L-histidine + 2 NADH + 3 H(+) [RHEA:20641]

Pathway: L-histidine biosynthesis (amino-acid biosynthesis) in Mergibacter septicus.
